Glycine, serine, alanine, and threonine metabolism in Litoreibacter albidus DSM 26922
Subsystem of EMBL GEMs Litoreibacter albidus DSM 26922, a genome-scale metabolic model of Litoreibacter albidus DSM 26922. It holds 3 reactions and 3 genes.
The model file names no subsystems; reactions are grouped by the subsystem or pathway that their identifiers have in BiGG, VMH, KEGG or MetaCyc, so a group may be only a fragment of its pathway.

- L-Homoserine + NAD+ ⇌ L-Aspartate 4-semialdehyde + H+ + NADH in the cytosol. HSDx (EC 1.1.1.3), encoded by WP_089947183.1.
- L-Allo-threonine → Acetaldehyde + Glycine in the cytosol. L-allo-Threonine Aldolase (EC 4.1.2.5), encoded by WP_089943370.1 or WP_089947179.1.
- L-Threonine → Acetaldehyde + Glycine in the cytosol. Threonine aldolase (EC 4.1.2.5), encoded by WP_089943370.1 or WP_089947179.1.

Genes: WP_089947183.1, WP_089943370.1, WP_089947179.1